Organism: Cucumis sativus L.
Source: MapMan bin assignment (PLAZA 5.0)

Genes assigned to this bin (1):
- CsaV3_6G041600

MapMan bin: Photosynthesis > photophosphorylation > photosystem I > PS-I complex > component PsaN
Identifier: 1.1.4.2.14
Parent bin: Photosynthesis > photophosphorylation > photosystem I > PS-I complex
